Photosynthesis > photorespiration > glycolate oxidase
Pisum sativum, MapMan bin assignment (PLAZA 5.0)

Identifier: 1.3.2
Parent bin: Photosynthesis > photorespiration

Genes assigned to this bin (3):
- Psat1g001560
- Psat5g179800
- Psat7g080920
